Organism: Aquipseudomonas campi. Proteins placed by automatic annotation (unreviewed entries).

Sub-pathway: spermidine from putrescine
Step 1 of 1: spermidine synthase (EC 2.5.1.16). Genes: speE (HNE05_06375, A0A6M8F702)
  S-adenosyl 3-(methylsulfanyl)propylamine + putrescine = S-methyl-5'-thioadenosine + spermidine + H(+) [RHEA:12721]

Pathway: spermidine biosynthesis (amine and polyamine biosynthesis) in Aquipseudomonas campi.
